Organism: Rattus norvegicus (translated from human by orthology)

Regulation collected from pathway and interaction resources:
Signalling regulators without a cited paper, each inhibits [this gene product]: A6K7B1, Sst [Wang]
Signalling regulators without a cited paper, each activates [this gene product]: Calca, Dpp4, Foxa1, Gpbar1, Npy [Wang]
Pax6 (Paired box protein Pax-6) induces transcription of [this gene product] [ExTRI, JASPAR, NTNU.Curated, SIGNOR, TRRUST, DoRothEA confidence C; PMID 10094478, 10319322, 10506141, 10862760, 10938089, 11457839, 11707457, 11773447, 11845228, 12783165, 14765989, 15590659, 17263687, 17901057, 17962386, 19217949, 19223471, 19338578, 20592023, 21824252, 21824254, 22426149, 9224716, 9933606]
Pdx1 (Pancreas/duodenum homeobox protein 1) induces transcription of [this gene product] [ExTRI, GEREDB, NTNU.Curated; PMID 10440129, 12193567, 12716747, 12783165, 14550306, 17263687, 19245309, 19785038, 20531294, 21824254, 23331010, 23434589, 9637677]
A6K7B1 induces transcription of [this gene product] [ARACNe-GTEx, ExTRI, NTNU.Curated, TRRUST, DoRothEA confidence D; PMID 10026208, 11773447, 11875061, 15828872, 21824254, 7776982, 8164696, 9121428]
Cdx2 induces transcription of [this gene product] [ExTRI, NTNU.Curated; PMID 10506141, 11773447, 14765989, 16574312, 17263687, 17901057, 9933606]
Maf induces transcription of [this gene product] [ExTRI, NTNU.Curated; PMID 11457839, 14765989, 17263687, 17901057, 19223471, 20592023, 21824254]
Mafb (Transcription factor MafB) induces transcription of [this gene product] [ExTRI, GEREDB, NTNU.Curated; PMID 16443760, 17360442, 17901057, 18199433, 18515495, 20592023, 21824254]
Isl1 (Insulin gene enhancer protein ISL-1) induces transcription of [this gene product] [ARACNe-GTEx, ExTRI, NTNU.Curated, TRRUST, DoRothEA confidence D; PMID 12716747, 14664703, 14765989, 21824252]
A6JHG7 induces transcription of [this gene product] [ExTRI, GEREDB, NTNU.Curated, RegNetwork, TRED, DoRothEA confidence D; PMID 10938089, 11940591, 15012626]
Foxa1 induces transcription of [this gene product] [ARACNe-GTEx, ExTRI, NTNU.Curated, TRRUST, DoRothEA confidence D; PMID 15631623, 15828872, 21824252]
Arx (Homeobox protein ARX) induces transcription of [this gene product] [ExTRI, NTNU.Curated; PMID 16988001, 21824254]
Nkx6-1 (Homeobox protein Nkx-6.1) represses transcription of [this gene product] [ExTRI, NTNU.Curated; PMID 17263687, 21824254]
Foxm1 induces transcription of [this gene product] [ExTRI, NTNU.Curated; PMID 11773447]
Foxo1 (Forkhead box protein O1) induces transcription of [this gene product] [ExTRI, NTNU.Curated; PMID 17062568]
Sox4 induces transcription of [this gene product] [ExTRI, NTNU.Curated; PMID 16055112]
Sox9 (Transcription factor SOX-9) represses transcription of [this gene product] [ExTRI, NTNU.Curated; PMID 21983268]
Binding partners, no direction known: [this gene product] [HINT, IntAct; PMID 22212535, 31235909]; Cpe [HPRD, SPIKE; PMID 11375130, 16189514]; Ide [DIP, HINT, IntAct; PMID 17051221, 31086331]; Mep1a [HINT, HPRD; PMID 11278902, 7340337]

Target: A6HLV7
Identifier: A6HLV7